# Protein biosynthesis > ribosome biogenesis > large ribosomal subunit (LSU) > LSU processome > pre-60S ribosomal subunit nuclear assembly > ARPF2-ARRS1 assembly complex > component ARRS1

Organism: Beta vulgaris subsp. vulgaris
Source: MapMan bin assignment (MapMan store resource 534)

Genes assigned to this bin (2):
- bv8_194650_ymjn
- bv_036810_utum

Identifier: 17.1.2.2.1.11.2
Parent bin: Protein biosynthesis > ribosome biogenesis > large ribosomal subunit (LSU) > LSU processome > pre-60S ribosomal subunit nuclear assembly > ARPF2-ARRS1 assembly complex
